Pathway: Glyoxylate and dicarboxylate metabolism - Deinococcus radiodurans
KEGG pathway dra00630
Organism: Deinococcus radiodurans (Prokaryotes > Bacteria > Deinococcota > Deinococcus)
The steps and any description are KEGG's general ones. This genome's genes are matched to them by orthology.
Class: Metabolism > Carbohydrate metabolism

## Glyoxylate cycle (module M00012, complete in this genome)
Step 1: Acetyl-CoA + Oxaloacetate <=> Citrate. Citrate + CoA <=> Acetyl-CoA + H2O + Oxaloacetate (R00351, EC 2.3.3.1, 2.3.3.5). Catalysed by citrate synthase: DR_0757.
Step 2: Citrate <=> cis-Aconitate. Citrate <=> cis-Aconitate + H2O (R01325, EC 4.2.1.3). Catalysed by aconitate hydratase: DR_1720.
Step 3: cis-Aconitate <=> Isocitrate. Isocitrate <=> cis-Aconitate + H2O (R01900, EC 4.2.1.3). Catalysed by aconitate hydratase: DR_1720.
Step 4: Isocitrate => Glyoxylate. Isocitrate <=> Succinate + Glyoxylate (R00479, EC 4.1.3.1). Catalysed by isocitrate/methylisocitrate lyase: DR_0828.
Step 5: Acetyl-CoA + Glyoxylate <=> (S)-Malate. (S)-Malate + CoA <=> Acetyl-CoA + H2O + Glyoxylate (R00472, EC 2.3.3.9). Catalysed by malate synthase: DR_1155, DR_A0277.
Step 6: (S)-Malate <=> Oxaloacetate. (S)-Malate + NAD+ <=> Oxaloacetate + NADH + H+ (R00342, EC 1.1.1.37). Catalysed by malate dehydrogenase: DR_0325.

## Photorespiration (module M00532, partly present)
Step 1: D-Ribulose 1,5-bisphosphate => 2-Phosphoglycolate + 3-Phospho-D-glycerate. Reaction R03140. No gene is listed for this step.
Step 2: 2-Phosphoglycolate => Glycolate. Reaction R01334. No gene is listed for this step.
Step 3: Glycolate + Oxygen <=> Glyoxylate + Hydrogen peroxide (R00475, EC 1.1.3.15). Catalysed by glycolate dehydrogenase FAD-linked subunit: DR_1731; glycolate dehydrogenase iron-sulfur subunit: DR_1730.
Step 4: Hydrogen peroxide => Oxygen. 2 Hydrogen peroxide <=> Oxygen + 2 H2O (R00009, EC 1.11.1.6). Catalysed by catalase: DR_A0259, DR_1998.
Step 5: From the product of step 3: Glyoxylate + L-Glutamate => 2-Oxoglutarate + Glycine. Glycine + 2-Oxoglutarate <=> Glyoxylate + L-Glutamate (R00372, EC 2.6.1.44). Catalysed by alanine-glyoxylate transaminase / serine-glyoxylate transaminase / serine-pyruvate transaminase: DR_1350.
Alternative to step 5: Glyoxylate => Glycine. L-Alanine + Glyoxylate <=> Pyruvate + Glycine (R00369, EC 2.6.1.44). Catalysed by alanine-glyoxylate transaminase / serine-glyoxylate transaminase / serine-pyruvate transaminase: DR_1350.
Step 6: Glycine => L-Serine. 5,10-Methylenetetrahydrofolate + Glycine + H2O <=> Tetrahydrofolate + L-Serine (R00945, EC 2.1.2.1). Catalysed by glycine hydroxymethyltransferase: glyA (DR_0038).
Step 7: L-Serine + Glyoxylate <=> Hydroxypyruvate + Glycine (R00588, EC 2.6.1.45). Catalysed by alanine-glyoxylate transaminase / serine-glyoxylate transaminase / serine-pyruvate transaminase: DR_1350.
Step 8: Hydroxypyruvate => D-Glycerate. Reaction R01388 or R01392. No gene is listed for this step.
Step 9: D-Glycerate => 3-Phospho-D-glycerate. Reaction R01514. No gene is listed for this step.
Step 10: From the product of step 7: Glycine => Ammonia. Glycine + Tetrahydrofolate + NAD+ <=> 5,10-Methylenetetrahydrofolate + Ammonia + CO2 + NADH + H+ (R01221, EC 1.4.1.27). Catalysed by glycine cleavage system P protein (glycine dehydrogenase): DR_1809; dihydrolipoyl dehydrogenase: DR_2526, DR_2370; glycine cleavage system T protein (aminomethyltransferase): DR_1812; glycine cleavage system H protein: DR_1811.

## Propanoyl-CoA metabolism, propanoyl-CoA => succinyl-CoA (module M00741, partly present)
Step 1: Propanoyl-CoA => (S)-Methylmalonyl-CoA. Reaction R01859. No gene is listed for this step.
Step 2: (S)-Methylmalonyl-CoA => (R)-Methylmalonyl-CoA. (R)-Methylmalonyl-CoA <=> (S)-Methylmalonyl-CoA (R02765, EC 5.1.99.1). Catalysed by methylmalonyl-CoA/ethylmalonyl-CoA epimerase: DR_2022.
Step 3: (R)-Methylmalonyl-CoA <=> Succinyl-CoA (R00833, EC 5.4.99.2). Catalysed by methylmalonyl-CoA mutase: DR_1084; methylmalonyl-CoA mutase, N-terminal domain: DR_1189; methylmalonyl-CoA mutase, C-terminal domain: DR_2032.

## Further reactions
Acetyl-CoA => Acetoacetyl-CoA. 2 Acetyl-CoA <=> CoA + Acetoacetyl-CoA (R00238, EC 2.3.1.9). Catalysed by acetyl-CoA C-acetyltransferase: DR_1072, DR_1960, DR_1428.
(2S)-Ethylmalonyl-CoA <=> (2R)-Ethylmalonyl-CoA (R09979, EC 5.1.99.1). Catalysed by methylmalonyl-CoA/ethylmalonyl-CoA epimerase: DR_2022.
Glycolate => Glyoxylate. Glycolate + Acceptor <=> Glyoxylate + Reduced acceptor (R00476, EC 1.1.99.14). Catalysed by glycolate dehydrogenase FAD-linked subunit: DR_1731; glycolate dehydrogenase iron-sulfur subunit: DR_1730.
L-Glutamate => L-Glutamine. ATP + L-Glutamate + Ammonia <=> ADP + Orthophosphate + L-Glutamine (R00253, EC 6.3.1.2). Catalysed by glutamine synthetase: DR_0451, DR_2033.
D-Glycerate => 2-Phospho-D-glycerate. D-Glycerate + ATP <=> 2-Phospho-D-glycerate + ADP (R08572, EC 2.7.1.165). Catalysed by glycerate 2-kinase: DR_1157.
Acetate => Acetyl-CoA. ATP + Acetate + CoA <=> AMP + Diphosphate + Acetyl-CoA (R00235, EC 6.2.1.1). Catalysed by acetyl-CoA synthetase: DR_0460, DR_2471.
N-Formylderivatives => Formate. 10-Formyltetrahydrofolate + H2O <=> Formate + Tetrahydrofolate (R00944, EC 3.5.1.10). Catalysed by formyltetrahydrofolate deformylase: purU (DR_0584).
N-Formylderivatives => Formate. L-Formylkynurenine + H2O <=> Formate + L-Kynurenine (R01959, EC 3.5.1.9). Catalysed by arylformamidase: DR_A0340.

## Compounds on the reference map, across all species
Oxygen; CO2; Ammonia; Pyruvate; Acetyl-CoA; L-Glutamate; 2-Oxoglutarate; Hydrogen peroxide; Acetate; Oxaloacetate; Glycine; Succinate; Glyoxylate; Formate; L-Glutamine; L-Serine; Succinyl-CoA; Propanoyl-CoA; Glycerone phosphate; Butanoyl-CoA; (S)-Malate; Citrate; Glycolate; Hydroxypyruvate; 3-Phospho-D-glycerate; Oxalate; D-Glycerate; Glycolaldehyde; Isocitrate; Oxalyl-CoA; Acetoacetyl-CoA; cis-Aconitate; meso-Tartaric acid; 2-Phospho-D-glycerate; (S)-Methylmalonyl-CoA; Formyl-CoA; Crotonoyl-CoA; Pentanoyl-CoA; (R,R)-Tartaric acid; Dihydroxyfumarate; 2-Phosphoglycolate; 4-Hydroxy-2-oxoglutarate; 2-Hydroxy-3-oxopropanoate; D-Ribulose 1,5-bisphosphate; (R)-Methylmalonyl-CoA; Ethylene glycol; Mesaconate; 3-Ethylmalate; 3-Oxalomalate; 3-Propylmalate; Formyl phosphate; 2-Hydroxy-3-oxoadipate; 2-Hydroxy-3-oxosuccinate; trans-2,3-Epoxysuccinate; (R)-3-Hydroxybutanoyl-CoA; L-threo-3-Methylaspartate; L-Malyl-CoA; L-erythro-3-Methylmalyl-CoA; 2-Methylfumaryl-CoA; N-Formylderivatives; (2S)-Ethylmalonyl-CoA; (2S)-Methylsuccinyl-CoA; (2R)-Ethylmalonyl-CoA; D-Ribulose 1-phosphate

## Modules complete in this genome
Glyoxylate cycle (M00012)
Glycine cleavage system (M00621)

## Related pathways
Glycolysis / Gluconeogenesis; Citrate cycle (TCA cycle); Pentose phosphate pathway; Ascorbate and aldarate metabolism; Fatty acid degradation; Purine metabolism; Alanine, aspartate and glutamate metabolism; Glycine, serine and threonine metabolism; Pyruvate metabolism; Carbon fixation by Calvin cycle; Vitamin B6 metabolism; Nitrogen metabolism
